Glycine, serine and threonine metabolism in Caulobacter sp. (strain K31)
Subsystem of Path2Models BMID000000140986, a genome-scale metabolic model of Caulobacter sp. (strain K31). It holds 38 reactions and 72 genes.
The model assigns no subsystems; reactions are grouped by the KEGG pathway of their KEGG reaction, so a group may be only a fragment of its pathway. Arrows are two-way because the pipeline did not curate directions.

1. L-serine hydro-lyase (adding homocysteine; L-cystathionine-forming) (MNXR1363_i), EC 4.2.1.22
   H2O + L-cystathionine dizwitterion <-> homocysteine zwitterion + L-serine  (intracellular)
   Genes: Caul_4907 or MetaCyc_GH0Y_2944_MONOMER or MetaCyc_GH0Y_4809_MONOMER

2. Trimethylaminoacetate:L-homosysteine S-methyltransferase (MNXR949_i), EC 2.1.1.5
   homocysteine zwitterion + betaine <-> N,N-dimethylglycine zwitterion + L-methionine zwitterion  (intracellular)
   Genes: Caul_3402 or Caul_3407

3. O-phospho-L-serine phosphohydrolase (MNXR4486_i), EC 3.1.3.2, 3.1.3.26, 3.1.3.3, 3.1.3.8
   H2O + O-phospho-L-serine <-> L-serine + phosphate  (intracellular)
   Genes: Caul_3347 or MetaCyc_GH0Y_3378_MONOMER

4. 5,10-Methylenetetrahydrofolate:glycine hydroxymethyltransferase (MNXR2619_i), EC 2.1.2.1
   (6R)-5,10-methylenetetrahydrofolate + H2O + glycine <-> L-serine + (6S)-5,6,7,8-tetrahydrofolate  (intracellular)
   Genes: Caul_3047 or Caul_4387 or MetaCyc_GH0Y_3929_MONOMER or MetaCyc_GH0Y_3074_MONOMER

5. L-serine ammonia-lyase (MNXR4812_i), EC 4.2.1.13, 4.3.1.15, 4.3.1.17, 4.3.1.19
   NH4(+) + pyruvate <-> L-serine  (intracellular)
   Genes: Caul_0518 or Caul_0654 or Caul_0656 or Caul_4935 or MetaCyc_GH0Y_520_MONOMER or MetaCyc_GH0Y_656_MONOMER

6. L-serine hydro-lyase [adding 1-C-(indol-3-yl)glycerol 3-phosphate; L-tryptophan and glyceraldehyde-3-phosphate-forming] (MNXR5139_i), EC 4.2.1.20
   H2O + D-glyceraldehyde 3-phosphate + L-tryptophan zwitterion <-> L-serine + (1S,2R)-1-C-(indol-3-yl)glycerol 3-phosphate(2-)  (intracellular)
   Genes: Caul_4976 or Caul_4977 or MetaCyc_GH0Y_5030_MONOMER or MetaCyc_GH0Y_5031_MONOMER

7. L-serine hydro-lyase (adding hydrogen sulfide, L-cysteine-forming) (MNXR35532_i), EC 4.2.1.22, 4.4.1.1
   H2O + L-cysteine zwitterion <-> H(+) + L-serine + hydrogen sulfide  (intracellular)
   Genes: Caul_4907

8. L-Serine:glyoxylate aminotransferase (MNXR5465_i), EC 2.6.1.45
   L-serine + glyoxylate <-> glycine + 3-hydroxypyruvate  (intracellular)
   Genes: Caul_3047

9. L-Allothreonine acetaldehyde-lyase (MNXR5056_i), EC 4.1.2.48, 4.1.2.49, 4.1.2.5
   glycine + acetaldehyde <-> L-allothreonine zwitterion  (intracellular)
   Genes: Caul_0742 or Caul_3880

10. sarcosine:oxygen oxidoreductase (demethylating) (MNXR4772_i), EC 1.5.3.1
   H2O + sarcosine + dioxygen <-> hydrogen peroxide + glycine + formaldehyde  (intracellular)
   Genes: Caul_2363 or Caul_2364 or Caul_2365 or Caul_2366 or MetaCyc_GH0Y_2379_MONOMER or MetaCyc_GH0Y_2380_MONOMER or MetaCyc_GH0Y_2382_MONOMER

11. sarcosine:electron-transfer flavoprotein oxidoreductase (demethylating) (MNXR59169_i), EC 1.5.8.3
   H2O + Electron-transferring flavoprotein + sarcosine <-> a reduced electron-transfer flavoprotein + glycine + formaldehyde  (intracellular)
   Genes: Caul_2363 or Caul_2364 or Caul_2365 or Caul_2366

12. L-threonine acetaldehyde-lyase (glycine-forming) (MNXR5055_i), EC 4.1.2.48, 4.1.2.5
   glycine + acetaldehyde <-> L-threonine zwitterion  (intracellular)
   Genes: Caul_0742 or Caul_3880 or MetaCyc_GH0Y_3929_MONOMER or MetaCyc_GH0Y_743_MONOMER

13. L-threonine ammonia-lyase (2-oxobutanoate-forming) (MNXR5058_i), EC 4.3.1.19
   NH4(+) + 2-oxobutanoate <-> L-threonine zwitterion  (intracellular)
   Genes: Caul_0656 or Caul_4935 or MetaCyc_GH0Y_4988_MONOMER

14. O-phospho-L-homoserine phosphate-lyase (adding water;L-threonine-forming) (MNXR5064_i), EC 4.2.3.1, 4.2.99.2
   O-phosphonato-L-homoserine(2-) + H2O <-> L-threonine zwitterion + phosphate  (intracellular)
   Genes: Caul_4498 or MetaCyc_GH0Y_4549_MONOMER

15. L-threonine:NAD+ oxidoreductase (MNXR5057_i), EC 1.1.1.103
   2 H(+) + NADH(2-) + L-2-amino-3-oxobutanoate <-> L-threonine zwitterion + NAD(+)  (intracellular)

16. 3-Phospho-D-glycerate:NAD+ 2-oxidoreductase (MNXR4184_i), EC 1.1.1.95
   H(+) + NADH(2-) + 3-phospho-hydroxypyruvate <-> 3-phospho-D-glycerate + NAD(+)  (intracellular)
   Genes: Caul_4467 or MetaCyc_GH0Y_4518_MONOMER

17. 2-Phospho-D-glycerate 2,3-phosphomutase (MNXR4195_i), EC 5.4.2.1, 5.4.2.4
   3-phospho-D-glycerate <-> 2-phospho-D-glycerate  (intracellular)
   Genes: Caul_1210 or Caul_1972 or Caul_3452 or MetaCyc_GH0Y_1985_MONOMER or MetaCyc_GH0Y_2873_MONOMER or MetaCyc_GH0Y_3349_MONOMER or MetaCyc_GH0Y_3483_MONOMER or MetaCyc_GH0Y_1217_MONOMER

18. ATP:(R)-glycerate 3-phosphotransferase (MNXR2756_i), EC 2.7.1.31
   H(+) + 3-phospho-D-glycerate + ADP <-> D-glycerate + ATP  (intracellular)
   Genes: Caul_1663

19. D-Glycerate:NAD+ 2-oxidoreductase (MNXR2769_i), EC 1.1.1.26, 1.1.1.29, 1.1.1.79, 1.1.1.81
   H(+) + NADH(2-) + 3-hydroxypyruvate <-> D-glycerate + NAD(+)  (intracellular)
   Genes: Caul_5058

20. D-Glycerate:NADP+ 2-oxidoreductase (MNXR3016_i), EC 1.1.1.79, 1.1.1.81, 1.1.1.92
   H(+) + 3-hydroxypyruvate + NADPH <-> D-glycerate + NADP(+)  (intracellular)
   Genes: Caul_5058

21. L-Aspartate-4-semialdehyde:NADP+ oxidoreductase (phosphorylating) (MNXR832_i), EC 1.2.1.11
   H(+) + 4-phosphonato-L-aspartic acid(2-) + NADPH <-> L-aspartate 4-semialdehyde + NADP(+) + phosphate  (intracellular)
   Genes: Caul_4072 or Caul_4618 or MetaCyc_GH0Y_4121_MONOMER or MetaCyc_GH0Y_4670_MONOMER

22. L-Homoserine:NAD+ oxidoreductase (MNXR3044_i), EC 1.1.1.3
   H(+) + NADH(2-) + L-aspartate 4-semialdehyde <-> L-homoserine zwitterion + NAD(+)  (intracellular)
   Genes: Caul_3015

23. ATP:L-homoserine O-phosphotransferase (MNXR3047_i), EC 2.7.1.39
   H(+) + O-phosphonato-L-homoserine(2-) + ADP <-> ATP + L-homoserine zwitterion  (intracellular)
   Genes: Caul_4394 or MetaCyc_GH0Y_4444_MONOMER

24. L-homoserine:NADP+ oxidoreductase (MNXR3045_i), EC 1.1.1.3
   H(+) + L-aspartate 4-semialdehyde + NADPH <-> L-homoserine zwitterion + NADP(+)  (intracellular)
   Genes: Caul_3015 or MetaCyc_GH0Y_3041_MONOMER

25. R08558 (MNXR18214_i), EC 1.1.1.-, 1.1.1.1
   H(+) + betaine aldehyde + NADPH <-> NADP(+) + choline  (intracellular)
   Genes: Caul_1348 or Caul_3744

26. choline:acceptor 1-oxidoreductase (MNXR56289_i), EC 1.1.99.1
   choline + an oxidized electron acceptor <-> AH2 + betaine aldehyde  (intracellular)
   Genes: Caul_1348 or Caul_3744 or MetaCyc_GH0Y_3793_MONOMER

27. R08557 (MNXR1151_i), EC 1.1.1.-, 1.1.1.1, 1.1.99.1
   H(+) + NADH(2-) + betaine aldehyde <-> NAD(+) + choline  (intracellular)
   Genes: Caul_1348 or Caul_3744 or MetaCyc_GH0Y_3793_MONOMER

28. dihydrolipoylprotein:NAD+ oxidoreductase (MNXR2572_i), EC 1.8.1.4
   H(+) + NADH(2-) + lipoylprotein <-> dihydrolipoylprotein + NAD(+)  (intracellular)
   Genes: Caul_0235 or Caul_1873 or Caul_2755

29. S-aminomethyldihydrolipoylprotein:(6S)-tetrahydrofolate aminomethyltransferase (ammonia-forming) (MNXR55550_i), EC 2.1.2.10
   NH4(+) + dihydrolipoylprotein + (6R)-5,10-methylenetetrahydrofolate <-> (6S)-5,6,7,8-tetrahydrofolate + S(8)-aminomethyldihydrolipoylprotein  (intracellular)
   Genes: Caul_4387 or Caul_3047

30. glycine:lipoylprotein oxidoreductase (decarboxylating and acceptor-aminomethylating) (MNXR55549_i), EC 1.4.4.2
   CO(2) + S(8)-aminomethyldihydrolipoylprotein <-> glycine + lipoylprotein  (intracellular)
   Genes: Caul_4383 or Caul_4384

31. succinyl-CoA:glycine C-succinyltransferase (decarboxylating) (MNXR628_i), EC 2.3.1.37
   H(+) + glycine + succinyl-CoA(5-) <-> CoA + CO(2) + 5-aminolevulinate  (intracellular)
   Genes: Caul_3049

32. p-cumic alcohol:NAD+ oxidoreductase (MNXR946_i), EC 1.2.1.3, 1.2.1.8
   H2O + betaine aldehyde + NAD(+) <-> 2 H(+) + NADH(2-) + betaine  (intracellular)

33. L-Serine:pyruvate aminotransferase (MNXR4896_i), EC 2.6.1.51
   pyruvate + L-serine <-> L-alanine zwitterion + 3-hydroxypyruvate  (intracellular)
   Genes: MetaCyc_GH0Y_3743_MONOMER

34. L-cystathionine cysteine-lyase (deaminating; 2-oxobutanoate-forming) (MNXR1358_i), EC 4.4.1.1
   H2O + L-cystathionine dizwitterion <-> NH4(+) + 2-oxobutanoate + L-cysteine zwitterion  (intracellular)
   Genes: Caul_4904 or MetaCyc_GH0Y_4957_MONOMER

35. aminoacetone:oxygen oxidoreductase(deaminating) (MNXR314_i), EC 1.4.3.21, 1.4.3.4
   NH4(+) + hydrogen peroxide + methylglyoxal <-> ammonioacetone + H2O + dioxygen  (intracellular)
   Genes: Caul_0148 or Caul_1379

36. ATP:L-aspartate 4-phosphotransferase (MNXR861_i), EC 2.7.2.4
   ATP + L-aspartate(1-) <-> 4-phosphonato-L-aspartic acid(2-) + ADP  (intracellular)
   Genes: Caul_0950 or MetaCyc_GH0Y_954_MONOMER

37. 3-Phosphoserine:2-oxoglutarate aminotransferase (MNXR32268_i), EC 2.6.1.52
   2-oxoglutarate + O-phospho-L-serine <-> 3-phospho-hydroxypyruvate + L-glutamate  (intracellular)
   Genes: Caul_4468 or MetaCyc_GH0Y_4519_MONOMER

38. Creatine amidinohydrolase (MNXR7024_i), EC 3.5.3.3
   H2O + creatine zwitterion <-> urea + sarcosine  (intracellular)

Genes: Caul_1210, Caul_1972, Caul_3452, MetaCyc_GH0Y_1985_MONOMER, MetaCyc_GH0Y_2873_MONOMER, MetaCyc_GH0Y_3349_MONOMER, MetaCyc_GH0Y_3483_MONOMER, MetaCyc_GH0Y_1217_MONOMER, Caul_1348, Caul_3744, MetaCyc_GH0Y_3793_MONOMER, Caul_1663, Caul_4467, MetaCyc_GH0Y_4518_MONOMER, Caul_4907, MetaCyc_GH0Y_2944_MONOMER, MetaCyc_GH0Y_4809_MONOMER, Caul_4904, MetaCyc_GH0Y_4957_MONOMER, Caul_0742, Caul_3880, Caul_0950, MetaCyc_GH0Y_954_MONOMER, Caul_4468, MetaCyc_GH0Y_4519_MONOMER, Caul_2363, Caul_2364, Caul_2365, Caul_2366, MetaCyc_GH0Y_2379_MONOMER, MetaCyc_GH0Y_2380_MONOMER, MetaCyc_GH0Y_2382_MONOMER, Caul_3347, MetaCyc_GH0Y_3378_MONOMER, Caul_3047, Caul_4387, MetaCyc_GH0Y_3929_MONOMER, MetaCyc_GH0Y_3074_MONOMER, Caul_0656, Caul_4935, MetaCyc_GH0Y_4988_MONOMER, MetaCyc_GH0Y_743_MONOMER, Caul_4498, MetaCyc_GH0Y_4549_MONOMER, Caul_4072, Caul_4618, MetaCyc_GH0Y_4121_MONOMER, MetaCyc_GH0Y_4670_MONOMER, Caul_0518, Caul_0654, MetaCyc_GH0Y_520_MONOMER, MetaCyc_GH0Y_656_MONOMER, Caul_4394, MetaCyc_GH0Y_4444_MONOMER, Caul_4383, Caul_4384, Caul_3049, Caul_3015, MetaCyc_GH0Y_3041_MONOMER, Caul_0148, Caul_1379, Caul_0235, Caul_1873, Caul_2755, Caul_4976, Caul_4977, MetaCyc_GH0Y_5030_MONOMER, MetaCyc_GH0Y_5031_MONOMER, Caul_5058, Caul_3402, Caul_3407, MetaCyc_GH0Y_3743_MONOMER